# Solute transport > channels > copper cation channel (COPT)

Organism: Brassica napus
Source: MapMan bin assignment (PLAZA 5.0)

Genes assigned to this bin (24):
- A02p06410
- A02p07260
- A02p07270
- A03p10190
- A03p11810
- A03p11820
- A05p08060
- A06p20650
- A10p16440
- A10p16470
- A10p19370
- C01p32980
- C02p12670
- C02p12680
- C02p12690
- C03p11710
- C03p13870
- C03p13880
- C03p71080
- C04p09960
- C09p51490
- C09p51530
- C09p51550
- C09p55580

Identifier: 24.3.12
Parent bin: Solute transport > channels
